Phosphatidylinositol signaling system in Lachancea thermotolerans (part 2 of 2)
Subsystem of ecModel_batch_curated (Yeast-Species-GEMs, ec_Lachancea_thermotolerans_GEM), a genome-scale metabolic model of Lachancea thermotolerans. It holds 222 reactions and 20 genes.

124. PI 4,5-P2 phosphatase (1-18:1, 2-18:1), cell envelope (r_3199), EC 3.1.3.-, 3.1.3.36
   1-phosphatidyl-1D-myo-inositol 4,5-bisphosphate (1-18:1, 2-18:1) + H2O => 1-phosphatidyl-1D-myo-inositol 4-phosphate (1-18:1, 2-18:1) + phosphate  (cell envelope)
   Genes: INP51 [YIL002C] or INP52 [C5DJ29_LACTC] or INP53 [YOR109W]

125. PI 4-P phosphatase (1-18:1, 2-18:1), cell envelope (r_3151), EC 3.1.3.-, 3.1.3.36
   1-phosphatidyl-1D-myo-inositol 4-phosphate (1-18:1, 2-18:1) + H2O => 1-phosphatidyl-1D-myo-inositol (1-18:1, 2-18:1) + phosphate  (cell envelope)
   Genes: INP52 [C5DJ29_LACTC] or INP53 [YOR109W]

126. PI 3,5-P2 phosphatase (1-16:0, 2-16:1), cytoplasm (r_3184), EC 3.1.3.-, 3.1.3.36
   H2O + 1-phosphatidyl-1D-myo-inositol 3,5-bisphosphate (1-16:0, 2-16:1) => phosphate + 1-phosphatidyl-1D-myo-inositol 3-phosphate (1-16:0, 2-16:1)  (cytoplasm)
   Genes: INP52 [C5DJ29_LACTC] or INP53 [YOR109W]

127. PI 3-P phosphatase (1-16:0, 2-16:1), cytoplasm (r_3120), EC 3.1.3.-, 3.1.3.36, 3.1.3.64
   H2O + 1-phosphatidyl-1D-myo-inositol 3-phosphate (1-16:0, 2-16:1) => phosphate + 1-phosphatidyl-1D-myo-inositol (1-16:0, 2-16:1)  (cytoplasm)
   Genes: YMR1 [C5DH60_LACTC] or INP52 [C5DJ29_LACTC] or INP53 [YOR109W]

128. PI 3,5-P2 phosphatase (1-16:1, 2-16:1), cytoplasm (r_3185), EC 3.1.3.-, 3.1.3.36
   H2O + 1-phosphatidyl-1D-myo-inositol 3,5-bisphosphate (1-16:1, 2-16:1) => phosphate + 1-phosphatidyl-1D-myo-inositol 3-phosphate (1-16:1, 2-16:1)  (cytoplasm)
   Genes: INP52 [C5DJ29_LACTC] or INP53 [YOR109W]

129. PI 3-P phosphatase (1-16:1, 2-16:1), cytoplasm (r_3121), EC 3.1.3.-, 3.1.3.36, 3.1.3.64
   H2O + 1-phosphatidyl-1D-myo-inositol 3-phosphate (1-16:1, 2-16:1) => phosphate + 1-phosphatidyl-1D-myo-inositol (1-16:1, 2-16:1)  (cytoplasm)
   Genes: YMR1 [C5DH60_LACTC] or INP52 [C5DJ29_LACTC] or INP53 [YOR109W]

130. PI 3,5-P2 phosphatase (1-18:0, 2-16:1), cytoplasm (r_3186), EC 3.1.3.-, 3.1.3.36
   H2O + 1-phosphatidyl-1D-myo-inositol 3,5-bisphosphate (1-18:0, 2-16:1) => phosphate + 1-phosphatidyl-1D-myo-inositol 3-phosphate (1-18:0, 2-16:1)  (cytoplasm)
   Genes: INP52 [C5DJ29_LACTC] or INP53 [YOR109W]

131. PI 3-P phosphatase (1-18:0, 2-16:1), cytoplasm (r_3122), EC 3.1.3.-, 3.1.3.36, 3.1.3.64
   H2O + 1-phosphatidyl-1D-myo-inositol 3-phosphate (1-18:0, 2-16:1) => phosphate + 1-phosphatidyl-1D-myo-inositol (1-18:0, 2-16:1)  (cytoplasm)
   Genes: YMR1 [C5DH60_LACTC] or INP52 [C5DJ29_LACTC] or INP53 [YOR109W]

132. PI 3,5-P2 phosphatase (1-18:1, 2-16:1), cytoplasm (r_3187), EC 3.1.3.-, 3.1.3.36
   H2O + 1-phosphatidyl-1D-myo-inositol 3,5-bisphosphate (1-18:1, 2-16:1) => phosphate + 1-phosphatidyl-1D-myo-inositol 3-phosphate (1-18:1, 2-16:1)  (cytoplasm)
   Genes: INP52 [C5DJ29_LACTC] or INP53 [YOR109W]

133. PI 3-P phosphatase (1-18:1, 2-16:1), cytoplasm (r_3123), EC 3.1.3.-, 3.1.3.36, 3.1.3.64
   H2O + 1-phosphatidyl-1D-myo-inositol 3-phosphate (1-18:1, 2-16:1) => phosphate + 1-phosphatidyl-1D-myo-inositol (1-18:1, 2-16:1)  (cytoplasm)
   Genes: YMR1 [C5DH60_LACTC] or INP52 [C5DJ29_LACTC] or INP53 [YOR109W]

134. PI 3,5-P2 phosphatase (1-16:0, 2-18:1), cytoplasm (r_3188), EC 3.1.3.-, 3.1.3.36
   H2O + 1-phosphatidyl-1D-myo-inositol 3,5-bisphosphate (1-16:0, 2-18:1) => phosphate + 1-phosphatidyl-1D-myo-inositol 3-phosphate (1-16:0, 2-18:1)  (cytoplasm)
   Genes: INP52 [C5DJ29_LACTC] or INP53 [YOR109W]

135. PI 3-P phosphatase (1-16:0, 2-18:1), cytoplasm (r_3124), EC 3.1.3.-, 3.1.3.36, 3.1.3.64
   H2O + 1-phosphatidyl-1D-myo-inositol 3-phosphate (1-16:0, 2-18:1) => phosphate + 1-phosphatidyl-1D-myo-inositol (1-16:0, 2-18:1)  (cytoplasm)
   Genes: YMR1 [C5DH60_LACTC] or INP52 [C5DJ29_LACTC] or INP53 [YOR109W]

136. PI 3,5-P2 phosphatase (1-16:1, 2-18:1), cytoplasm (r_3189), EC 3.1.3.-, 3.1.3.36
   H2O + 1-phosphatidyl-1D-myo-inositol 3,5-bisphosphate (1-16:1, 2-18:1) => phosphate + 1-phosphatidyl-1D-myo-inositol 3-phosphate (1-16:1, 2-18:1)  (cytoplasm)
   Genes: INP52 [C5DJ29_LACTC] or INP53 [YOR109W]

137. PI 3-P phosphatase (1-16:1, 2-18:1), cytoplasm (r_3125), EC 3.1.3.-, 3.1.3.36, 3.1.3.64
   H2O + 1-phosphatidyl-1D-myo-inositol 3-phosphate (1-16:1, 2-18:1) => phosphate + 1-phosphatidyl-1D-myo-inositol (1-16:1, 2-18:1)  (cytoplasm)
   Genes: YMR1 [C5DH60_LACTC] or INP52 [C5DJ29_LACTC] or INP53 [YOR109W]

138. PI 3,5-P2 phosphatase (1-18:0, 2-18:1), cytoplasm (r_3190), EC 3.1.3.-, 3.1.3.36
   H2O + 1-phosphatidyl-1D-myo-inositol 3,5-bisphosphate (1-18:0, 2-18:1) => phosphate + 1-phosphatidyl-1D-myo-inositol 3-phosphate (1-18:0, 2-18:1)  (cytoplasm)
   Genes: INP52 [C5DJ29_LACTC] or INP53 [YOR109W]

139. PI 3-P phosphatase (1-18:0, 2-18:1), cytoplasm (r_3126), EC 3.1.3.-, 3.1.3.36, 3.1.3.64
   H2O + 1-phosphatidyl-1D-myo-inositol 3-phosphate (1-18:0, 2-18:1) => phosphate + 1-phosphatidyl-1D-myo-inositol (1-18:0, 2-18:1)  (cytoplasm)
   Genes: YMR1 [C5DH60_LACTC] or INP52 [C5DJ29_LACTC] or INP53 [YOR109W]

140. PI 3,5-P2 phosphatase (1-18:1, 2-18:1), cytoplasm (r_3191), EC 3.1.3.-, 3.1.3.36
   H2O + 1-phosphatidyl-1D-myo-inositol 3,5-bisphosphate (1-18:1, 2-18:1) => phosphate + 1-phosphatidyl-1D-myo-inositol 3-phosphate (1-18:1, 2-18:1)  (cytoplasm)
   Genes: INP52 [C5DJ29_LACTC] or INP53 [YOR109W]

141. PI 3-P phosphatase (1-18:1, 2-18:1), cytoplasm (r_3127), EC 3.1.3.-, 3.1.3.36, 3.1.3.64
   H2O + 1-phosphatidyl-1D-myo-inositol 3-phosphate (1-18:1, 2-18:1) => phosphate + 1-phosphatidyl-1D-myo-inositol (1-18:1, 2-18:1)  (cytoplasm)
   Genes: YMR1 [C5DH60_LACTC] or INP52 [C5DJ29_LACTC] or INP53 [YOR109W]

142. PI 4,5-P2 phosphatase (1-16:0, 2-16:1), cytoplasm (r_3200), EC 3.1.3.-, 3.1.3.36
   H2O + 1-phosphatidyl-1D-myo-inositol 4,5-bisphosphate (1-16:0, 2-16:1) => phosphate + 1-phosphatidyl-1D-myo-inositol 4-phosphate (1-16:0, 2-16:1)  (cytoplasm)
   Genes: INP51 [YIL002C] or INP52 [C5DJ29_LACTC] or INP53 [YOR109W]

143. PI 4-P phosphatase (1-16:0, 2-16:1), cytoplasm (r_3152), EC 3.1.3.-, 3.1.3.36
   H2O + 1-phosphatidyl-1D-myo-inositol 4-phosphate (1-16:0, 2-16:1) => phosphate + 1-phosphatidyl-1D-myo-inositol (1-16:0, 2-16:1)  (cytoplasm)
   Genes: INP52 [C5DJ29_LACTC] or INP53 [YOR109W]

144. PI 4,5-P2 phosphatase (1-16:1, 2-16:1), cytoplasm (r_3201), EC 3.1.3.-, 3.1.3.36
   H2O + 1-phosphatidyl-1D-myo-inositol 4,5-bisphosphate (1-16:1, 2-16:1) => phosphate + 1-phosphatidyl-1D-myo-inositol 4-phosphate (1-16:1, 2-16:1)  (cytoplasm)
   Genes: INP51 [YIL002C] or INP52 [C5DJ29_LACTC] or INP53 [YOR109W]

145. PI 4-P phosphatase (1-16:1, 2-16:1), cytoplasm (r_3153), EC 3.1.3.-, 3.1.3.36
   H2O + 1-phosphatidyl-1D-myo-inositol 4-phosphate (1-16:1, 2-16:1) => phosphate + 1-phosphatidyl-1D-myo-inositol (1-16:1, 2-16:1)  (cytoplasm)
   Genes: INP52 [C5DJ29_LACTC] or INP53 [YOR109W]

146. PI 4,5-P2 phosphatase (1-18:0, 2-16:1), cytoplasm (r_3202), EC 3.1.3.-, 3.1.3.36
   H2O + 1-phosphatidyl-1D-myo-inositol 4,5-bisphosphate (1-18:0, 2-16:1) => phosphate + 1-phosphatidyl-1D-myo-inositol 4-phosphate (1-18:0, 2-16:1)  (cytoplasm)
   Genes: INP51 [YIL002C] or INP52 [C5DJ29_LACTC] or INP53 [YOR109W]

147. PI 4-P phosphatase (1-18:0, 2-16:1), cytoplasm (r_3154), EC 3.1.3.-, 3.1.3.36
   H2O + 1-phosphatidyl-1D-myo-inositol 4-phosphate (1-18:0, 2-16:1) => phosphate + 1-phosphatidyl-1D-myo-inositol (1-18:0, 2-16:1)  (cytoplasm)
   Genes: INP52 [C5DJ29_LACTC] or INP53 [YOR109W]

148. PI 4,5-P2 phosphatase (1-18:1, 2-16:1), cytoplasm (r_3203), EC 3.1.3.-, 3.1.3.36
   H2O + 1-phosphatidyl-1D-myo-inositol 4,5-bisphosphate (1-18:1, 2-16:1) => phosphate + 1-phosphatidyl-1D-myo-inositol 4-phosphate (1-18:1, 2-16:1)  (cytoplasm)
   Genes: INP51 [YIL002C] or INP52 [C5DJ29_LACTC] or INP53 [YOR109W]

149. PI 4-P phosphatase (1-18:1, 2-16:1), cytoplasm (r_3155), EC 3.1.3.-, 3.1.3.36
   H2O + 1-phosphatidyl-1D-myo-inositol 4-phosphate (1-18:1, 2-16:1) => phosphate + 1-phosphatidyl-1D-myo-inositol (1-18:1, 2-16:1)  (cytoplasm)
   Genes: INP52 [C5DJ29_LACTC] or INP53 [YOR109W]

150. PI 4,5-P2 phosphatase (1-16:0, 2-18:1), cytoplasm (r_3204), EC 3.1.3.-, 3.1.3.36
   H2O + 1-phosphatidyl-1D-myo-inositol 4,5-bisphosphate (1-16:0, 2-18:1) => phosphate + 1-phosphatidyl-1D-myo-inositol 4-phosphate (1-16:0, 2-18:1)  (cytoplasm)
   Genes: INP51 [YIL002C] or INP52 [C5DJ29_LACTC] or INP53 [YOR109W]

151. PI 4-P phosphatase (1-16:0, 2-18:1), cytoplasm (r_3156), EC 3.1.3.-, 3.1.3.36
   H2O + 1-phosphatidyl-1D-myo-inositol 4-phosphate (1-16:0, 2-18:1) => phosphate + 1-phosphatidyl-1D-myo-inositol (1-16:0, 2-18:1)  (cytoplasm)
   Genes: INP52 [C5DJ29_LACTC] or INP53 [YOR109W]

152. PI 4,5-P2 phosphatase (1-16:1, 2-18:1), cytoplasm (r_3205), EC 3.1.3.-, 3.1.3.36
   H2O + 1-phosphatidyl-1D-myo-inositol 4,5-bisphosphate (1-16:1, 2-18:1) => phosphate + 1-phosphatidyl-1D-myo-inositol 4-phosphate (1-16:1, 2-18:1)  (cytoplasm)
   Genes: INP51 [YIL002C] or INP52 [C5DJ29_LACTC] or INP53 [YOR109W]

153. PI 4-P phosphatase (1-16:1, 2-18:1), cytoplasm (r_3157), EC 3.1.3.-, 3.1.3.36
   H2O + 1-phosphatidyl-1D-myo-inositol 4-phosphate (1-16:1, 2-18:1) => phosphate + 1-phosphatidyl-1D-myo-inositol (1-16:1, 2-18:1)  (cytoplasm)
   Genes: INP52 [C5DJ29_LACTC] or INP53 [YOR109W]

154. PI 4,5-P2 phosphatase (1-18:0, 2-18:1), cytoplasm (r_3206), EC 3.1.3.-, 3.1.3.36
   H2O + 1-phosphatidyl-1D-myo-inositol 4,5-bisphosphate (1-18:0, 2-18:1) => phosphate + 1-phosphatidyl-1D-myo-inositol 4-phosphate (1-18:0, 2-18:1)  (cytoplasm)
   Genes: INP51 [YIL002C] or INP52 [C5DJ29_LACTC] or INP53 [YOR109W]

155. PI 4-P phosphatase (1-18:0, 2-18:1), cytoplasm (r_3158), EC 3.1.3.-, 3.1.3.36
   H2O + 1-phosphatidyl-1D-myo-inositol 4-phosphate (1-18:0, 2-18:1) => phosphate + 1-phosphatidyl-1D-myo-inositol (1-18:0, 2-18:1)  (cytoplasm)
   Genes: INP52 [C5DJ29_LACTC] or INP53 [YOR109W]

156. PI 4,5-P2 phosphatase (1-18:1, 2-18:1), cytoplasm (r_3207), EC 3.1.3.-, 3.1.3.36
   H2O + 1-phosphatidyl-1D-myo-inositol 4,5-bisphosphate (1-18:1, 2-18:1) => phosphate + 1-phosphatidyl-1D-myo-inositol 4-phosphate (1-18:1, 2-18:1)  (cytoplasm)
   Genes: INP51 [YIL002C] or INP52 [C5DJ29_LACTC] or INP53 [YOR109W]

157. PI 4-P phosphatase (1-18:1, 2-18:1), cytoplasm (r_3159), EC 3.1.3.-, 3.1.3.36
   H2O + 1-phosphatidyl-1D-myo-inositol 4-phosphate (1-18:1, 2-18:1) => phosphate + 1-phosphatidyl-1D-myo-inositol (1-18:1, 2-18:1)  (cytoplasm)
   Genes: INP52 [C5DJ29_LACTC] or INP53 [YOR109W]

158. 4PP-IP5 pyrophosphorylation to 4,5-PP2-IP4 (No1) (r_0074No1)
   4-diphospho-1D-myo-inositol pentakisphosphate + ATP + 2 H+ + 7.8468e-07 prot_C5DED0 => 4,5-bis(diphospho)-1D-myo-inositol tetrakisphosphate + ADP + H2O  (cytoplasm)
   Genes: KCS1 [C5DED0_LACTC]

159. 5-diphosphoinositol-1,2,3,4,6-pentakisphosphate synthase (No1) (r_0083No1)
   ATP + H+ + myo-inositol hexakisphosphate + 7.8468e-07 prot_C5DED0 => 5-diphospho-1D-myo-inositol pentakisphosphate + ADP  (cytoplasm)
   Genes: KCS1 [C5DED0_LACTC]

160. 6PP-IP5 pyrophosphorylation to 5,6-PP2-IP4 (No1) (r_0093No1)
   6-diphospho-1D-myo-inositol pentakisphosphate + ATP + 2 H+ + 7.8468e-07 prot_C5DED0 => 5,6-bis(diphospho)-1D-myo-inositol tetrakisphosphate + ADP + H2O  (cytoplasm)
   Genes: KCS1 [C5DED0_LACTC]

161. diphosphoinositol-1,3,4,6-tetrakisphosphate synthase (No1) (r_0358No1)
   ATP + 5 H+ + myo-inositol 1,3,4,5,6-pentakisphosphate + 2 phosphate + 7.8468e-07 prot_C5DED0 => 5,6-bis(diphospho)-1D-myo-inositol tetrakisphosphate + ADP + 2 H2O  (cytoplasm)
   Genes: KCS1 [C5DED0_LACTC]

162. myo-inositol 1-phosphatase (No1) (r_0757No1)
   1D-myo-inositol 1-phosphate + H2O + 0.0005787 prot_C5DM74 => myo-inositol + phosphate  (cytoplasm)
   Genes: INM1 [C5DM74_LACTC]

163. phosphatidylinositol 3-kinase (1-16:0, 2-16:1), vacuolar membrane (No1) (r_2852No1)
   1-phosphatidyl-1D-myo-inositol (1-16:0, 2-16:1) [vacuolar membrane] + ATP [vacuolar membrane] + 0.00035088 prot_C5DIT4 [cytoplasm] + 0.00035088 prot_C5DKY0 [cytoplasm] => H+ [vacuolar membrane] + ADP [vacuolar membrane] + 1-phosphatidyl-1D-myo-inositol 3-phosphate (1-16:0, 2-16:1) [vacuolar membrane]
   Genes: VPS15 [C5DIT4_LACTC] and VPS34 [C5DKY0_LACTC]

164. PI 3-P 5-kinase (1-16:0, 2-16:1), vacuolar membrane (r_2876), EC 2.7.1.150
   ATP + 1-phosphatidyl-1D-myo-inositol 3-phosphate (1-16:0, 2-16:1) => H+ + ADP + 1-phosphatidyl-1D-myo-inositol 3,5-bisphosphate (1-16:0, 2-16:1)  (vacuolar membrane)
   Genes: FAB1 [C5E3E8_LACTC]

165. phosphatidylinositol 3-kinase (1-16:1, 2-16:1), vacuolar membrane (No1) (r_2853No1)
   ATP [vacuolar membrane] + 1-phosphatidyl-1D-myo-inositol (1-16:1, 2-16:1) [vacuolar membrane] + 0.00035088 prot_C5DIT4 [cytoplasm] + 0.00035088 prot_C5DKY0 [cytoplasm] => H+ [vacuolar membrane] + ADP [vacuolar membrane] + 1-phosphatidyl-1D-myo-inositol 3-phosphate (1-16:1, 2-16:1) [vacuolar membrane]
   Genes: VPS15 [C5DIT4_LACTC] and VPS34 [C5DKY0_LACTC]

166. PI 3-P 5-kinase (1-16:1, 2-16:1), vacuolar membrane (r_2877), EC 2.7.1.150
   ATP + 1-phosphatidyl-1D-myo-inositol 3-phosphate (1-16:1, 2-16:1) => H+ + ADP + 1-phosphatidyl-1D-myo-inositol 3,5-bisphosphate (1-16:1, 2-16:1)  (vacuolar membrane)
   Genes: FAB1 [C5E3E8_LACTC]

167. phosphatidylinositol 3-kinase (1-18:0, 2-16:1), vacuolar membrane (No1) (r_2854No1)
   ATP [vacuolar membrane] + 1-phosphatidyl-1D-myo-inositol (1-18:0, 2-16:1) [vacuolar membrane] + 0.00035088 prot_C5DIT4 [cytoplasm] + 0.00035088 prot_C5DKY0 [cytoplasm] => H+ [vacuolar membrane] + ADP [vacuolar membrane] + 1-phosphatidyl-1D-myo-inositol 3-phosphate (1-18:0, 2-16:1) [vacuolar membrane]
   Genes: VPS15 [C5DIT4_LACTC] and VPS34 [C5DKY0_LACTC]

168. PI 3-P 5-kinase (1-18:0, 2-16:1), vacuolar membrane (r_2878), EC 2.7.1.150
   ATP + 1-phosphatidyl-1D-myo-inositol 3-phosphate (1-18:0, 2-16:1) => H+ + ADP + 1-phosphatidyl-1D-myo-inositol 3,5-bisphosphate (1-18:0, 2-16:1)  (vacuolar membrane)
   Genes: FAB1 [C5E3E8_LACTC]

169. phosphatidylinositol 3-kinase (1-18:1, 2-16:1), vacuolar membrane (No1) (r_2855No1)
   ATP [vacuolar membrane] + 1-phosphatidyl-1D-myo-inositol (1-18:1, 2-16:1) [vacuolar membrane] + 0.00035088 prot_C5DIT4 [cytoplasm] + 0.00035088 prot_C5DKY0 [cytoplasm] => H+ [vacuolar membrane] + ADP [vacuolar membrane] + 1-phosphatidyl-1D-myo-inositol 3-phosphate (1-18:1, 2-16:1) [vacuolar membrane]
   Genes: VPS15 [C5DIT4_LACTC] and VPS34 [C5DKY0_LACTC]

170. PI 3-P 5-kinase (1-18:1, 2-16:1), vacuolar membrane (r_2879), EC 2.7.1.150
   ATP + 1-phosphatidyl-1D-myo-inositol 3-phosphate (1-18:1, 2-16:1) => H+ + ADP + 1-phosphatidyl-1D-myo-inositol 3,5-bisphosphate (1-18:1, 2-16:1)  (vacuolar membrane)
   Genes: FAB1 [C5E3E8_LACTC]

171. phosphatidylinositol 3-kinase (1-16:0, 2-18:1), vacuolar membrane (No1) (r_2856No1)
   ATP [vacuolar membrane] + 1-phosphatidyl-1D-myo-inositol (1-16:0, 2-18:1) [vacuolar membrane] + 0.00035088 prot_C5DIT4 [cytoplasm] + 0.00035088 prot_C5DKY0 [cytoplasm] => H+ [vacuolar membrane] + ADP [vacuolar membrane] + 1-phosphatidyl-1D-myo-inositol 3-phosphate (1-16:0, 2-18:1) [vacuolar membrane]
   Genes: VPS15 [C5DIT4_LACTC] and VPS34 [C5DKY0_LACTC]

172. PI 3-P 5-kinase (1-16:0, 2-18:1), vacuolar membrane (r_2880), EC 2.7.1.150
   ATP + 1-phosphatidyl-1D-myo-inositol 3-phosphate (1-16:0, 2-18:1) => H+ + ADP + 1-phosphatidyl-1D-myo-inositol 3,5-bisphosphate (1-16:0, 2-18:1)  (vacuolar membrane)
   Genes: FAB1 [C5E3E8_LACTC]

173. phosphatidylinositol 3-kinase (1-16:1, 2-18:1), vacuolar membrane (No1) (r_2857No1)
   ATP [vacuolar membrane] + 1-phosphatidyl-1D-myo-inositol (1-16:1, 2-18:1) [vacuolar membrane] + 0.00035088 prot_C5DIT4 [cytoplasm] + 0.00035088 prot_C5DKY0 [cytoplasm] => H+ [vacuolar membrane] + ADP [vacuolar membrane] + 1-phosphatidyl-1D-myo-inositol 3-phosphate (1-16:1, 2-18:1) [vacuolar membrane]
   Genes: VPS15 [C5DIT4_LACTC] and VPS34 [C5DKY0_LACTC]

174. PI 3-P 5-kinase (1-16:1, 2-18:1), vacuolar membrane (r_2881), EC 2.7.1.150
   ATP + 1-phosphatidyl-1D-myo-inositol 3-phosphate (1-16:1, 2-18:1) => H+ + ADP + 1-phosphatidyl-1D-myo-inositol 3,5-bisphosphate (1-16:1, 2-18:1)  (vacuolar membrane)
   Genes: FAB1 [C5E3E8_LACTC]

175. phosphatidylinositol 3-kinase (1-18:0, 2-18:1), vacuolar membrane (No1) (r_2858No1)
   ATP [vacuolar membrane] + 1-phosphatidyl-1D-myo-inositol (1-18:0, 2-18:1) [vacuolar membrane] + 0.00035088 prot_C5DIT4 [cytoplasm] + 0.00035088 prot_C5DKY0 [cytoplasm] => H+ [vacuolar membrane] + ADP [vacuolar membrane] + 1-phosphatidyl-1D-myo-inositol 3-phosphate (1-18:0, 2-18:1) [vacuolar membrane]
   Genes: VPS15 [C5DIT4_LACTC] and VPS34 [C5DKY0_LACTC]

176. PI 3-P 5-kinase (1-18:0, 2-18:1), vacuolar membrane (r_2882), EC 2.7.1.150
   ATP + 1-phosphatidyl-1D-myo-inositol 3-phosphate (1-18:0, 2-18:1) => H+ + ADP + 1-phosphatidyl-1D-myo-inositol 3,5-bisphosphate (1-18:0, 2-18:1)  (vacuolar membrane)
   Genes: FAB1 [C5E3E8_LACTC]

177. phosphatidylinositol 3-kinase (1-18:1, 2-18:1), vacuolar membrane (No1) (r_2859No1)
   ATP [vacuolar membrane] + 1-phosphatidyl-1D-myo-inositol (1-18:1, 2-18:1) [vacuolar membrane] + 0.00035088 prot_C5DIT4 [cytoplasm] + 0.00035088 prot_C5DKY0 [cytoplasm] => H+ [vacuolar membrane] + ADP [vacuolar membrane] + 1-phosphatidyl-1D-myo-inositol 3-phosphate (1-18:1, 2-18:1) [vacuolar membrane]
   Genes: VPS15 [C5DIT4_LACTC] and VPS34 [C5DKY0_LACTC]

178. PI 3-P 5-kinase (1-18:1, 2-18:1), vacuolar membrane (r_2883), EC 2.7.1.150
   ATP + 1-phosphatidyl-1D-myo-inositol 3-phosphate (1-18:1, 2-18:1) => H+ + ADP + 1-phosphatidyl-1D-myo-inositol 3,5-bisphosphate (1-18:1, 2-18:1)  (vacuolar membrane)
   Genes: FAB1 [C5E3E8_LACTC]

179. PI 4,5-P2 phospholipase C (1-16:0, 2-16:1), cytoplasm (No1) (r_3082No1)
   H2O + 1-phosphatidyl-1D-myo-inositol 4,5-bisphosphate (1-16:0, 2-16:1) + 3.2023e-07 prot_C5DES3 => H+ + diglyceride (1-16:0, 2-16:1) + 1D-myo-inositol 1,4,5-trisphosphate  (cytoplasm)
   Genes: PLC1 [C5DES3_LACTC]

180. PI 4,5-P2 phospholipase C (1-16:1, 2-16:1), cytoplasm (No1) (r_3083No1)
   H2O + 1-phosphatidyl-1D-myo-inositol 4,5-bisphosphate (1-16:1, 2-16:1) + 3.2023e-07 prot_C5DES3 => H+ + 1D-myo-inositol 1,4,5-trisphosphate + diglyceride (1-16:1, 2-16:1)  (cytoplasm)
   Genes: PLC1 [C5DES3_LACTC]

181. PI 4,5-P2 phospholipase C (1-18:0, 2-16:1), cytoplasm (No1) (r_3084No1)
   H2O + 1-phosphatidyl-1D-myo-inositol 4,5-bisphosphate (1-18:0, 2-16:1) + 3.2023e-07 prot_C5DES3 => H+ + 1D-myo-inositol 1,4,5-trisphosphate + diglyceride (1-18:0, 2-16:1)  (cytoplasm)
   Genes: PLC1 [C5DES3_LACTC]

182. PI 4,5-P2 phospholipase C (1-18:1, 2-16:1), cytoplasm (No1) (r_3085No1)
   H2O + 1-phosphatidyl-1D-myo-inositol 4,5-bisphosphate (1-18:1, 2-16:1) + 3.2023e-07 prot_C5DES3 => H+ + 1D-myo-inositol 1,4,5-trisphosphate + diglyceride (1-18:1, 2-16:1)  (cytoplasm)
   Genes: PLC1 [C5DES3_LACTC]

183. PI 4,5-P2 phospholipase C (1-16:0, 2-18:1), cytoplasm (No1) (r_3086No1)
   H2O + 1-phosphatidyl-1D-myo-inositol 4,5-bisphosphate (1-16:0, 2-18:1) + 3.2023e-07 prot_C5DES3 => H+ + 1D-myo-inositol 1,4,5-trisphosphate + diglyceride (1-16:0, 2-18:1)  (cytoplasm)
   Genes: PLC1 [C5DES3_LACTC]

184. PI 4,5-P2 phospholipase C (1-16:1, 2-18:1), cytoplasm (No1) (r_3087No1)
   H2O + 1-phosphatidyl-1D-myo-inositol 4,5-bisphosphate (1-16:1, 2-18:1) + 3.2023e-07 prot_C5DES3 => H+ + 1D-myo-inositol 1,4,5-trisphosphate + diglyceride (1-16:1, 2-18:1)  (cytoplasm)
   Genes: PLC1 [C5DES3_LACTC]

185. PI 4,5-P2 phospholipase C (1-18:0, 2-18:1), cytoplasm (No1) (r_3088No1)
   H2O + 1-phosphatidyl-1D-myo-inositol 4,5-bisphosphate (1-18:0, 2-18:1) + 3.2023e-07 prot_C5DES3 => H+ + 1D-myo-inositol 1,4,5-trisphosphate + diglyceride (1-18:0, 2-18:1)  (cytoplasm)
   Genes: PLC1 [C5DES3_LACTC]

186. PI 4,5-P2 phospholipase C (1-18:1, 2-18:1), cytoplasm (No1) (r_3089No1)
   H2O + 1-phosphatidyl-1D-myo-inositol 4,5-bisphosphate (1-18:1, 2-18:1) + 3.2023e-07 prot_C5DES3 => H+ + 1D-myo-inositol 1,4,5-trisphosphate + diglyceride (1-18:1, 2-18:1)  (cytoplasm)
   Genes: PLC1 [C5DES3_LACTC]

187. CDP-diacylglycerol synthase (1-16:0, 2-16:1), ER membrane (No1) (r_2432No1)
   H+ [endoplasmic reticulum membrane] + phosphatidate (1-16:0, 2-16:1) [endoplasmic reticulum membrane] + CTP [endoplasmic reticulum membrane] + 3.1141e-05 prot_C5DEG2 [cytoplasm] => diphosphate [endoplasmic reticulum membrane] + CDP-diacylglycerol (1-16:0, 2-16:1) [endoplasmic reticulum membrane]
   Genes: CDS1 [C5DEG2_LACTC]

188. PI synthase (1-16:0, 2-16:1), ER membrane (No1) (r_2454No1)
   CDP-diacylglycerol (1-16:0, 2-16:1) [endoplasmic reticulum membrane] + myo-inositol [endoplasmic reticulum membrane] + 0.00061275 prot_C5DHM7 [cytoplasm] => H+ [endoplasmic reticulum membrane] + CMP [endoplasmic reticulum membrane] + 1-phosphatidyl-1D-myo-inositol (1-16:0, 2-16:1) [endoplasmic reticulum membrane]
   Genes: PIS1 [C5DHM7_LACTC]

189. CDP-diacylglycerol synthase (1-16:0, 2-16:1), ER membrane (reversible) (No1) (r_2432_REVNo1)
   diphosphate [endoplasmic reticulum membrane] + CDP-diacylglycerol (1-16:0, 2-16:1) [endoplasmic reticulum membrane] + 3.1141e-05 prot_C5DEG2 [cytoplasm] => H+ [endoplasmic reticulum membrane] + phosphatidate (1-16:0, 2-16:1) [endoplasmic reticulum membrane] + CTP [endoplasmic reticulum membrane]
   Genes: CDS1 [C5DEG2_LACTC]

190. CDP-diacylglycerol synthase (1-16:1, 2-16:1), ER membrane (No1) (r_2433No1)
   H+ [endoplasmic reticulum membrane] + phosphatidate (1-16:1, 2-16:1) [endoplasmic reticulum membrane] + CTP [endoplasmic reticulum membrane] + 3.1141e-05 prot_C5DEG2 [cytoplasm] => diphosphate [endoplasmic reticulum membrane] + CDP-diacylglycerol (1-16:1, 2-16:1) [endoplasmic reticulum membrane]
   Genes: CDS1 [C5DEG2_LACTC]

191. PI synthase (1-16:1, 2-16:1), ER membrane (No1) (r_2455No1)
   CDP-diacylglycerol (1-16:1, 2-16:1) [endoplasmic reticulum membrane] + myo-inositol [endoplasmic reticulum membrane] + 0.00061275 prot_C5DHM7 [cytoplasm] => H+ [endoplasmic reticulum membrane] + CMP [endoplasmic reticulum membrane] + 1-phosphatidyl-1D-myo-inositol (1-16:1, 2-16:1) [endoplasmic reticulum membrane]
   Genes: PIS1 [C5DHM7_LACTC]

192. CDP-diacylglycerol synthase (1-16:1, 2-16:1), ER membrane (reversible) (No1) (r_2433_REVNo1)
   diphosphate [endoplasmic reticulum membrane] + CDP-diacylglycerol (1-16:1, 2-16:1) [endoplasmic reticulum membrane] + 3.1141e-05 prot_C5DEG2 [cytoplasm] => H+ [endoplasmic reticulum membrane] + phosphatidate (1-16:1, 2-16:1) [endoplasmic reticulum membrane] + CTP [endoplasmic reticulum membrane]
   Genes: CDS1 [C5DEG2_LACTC]

193. CDP-diacylglycerol synthase (1-18:0, 2-16:1), ER membrane (No1) (r_2434No1)
   H+ [endoplasmic reticulum membrane] + phosphatidate (1-18:0, 2-16:1) [endoplasmic reticulum membrane] + CTP [endoplasmic reticulum membrane] + 3.1141e-05 prot_C5DEG2 [cytoplasm] => diphosphate [endoplasmic reticulum membrane] + CDP-diacylglycerol (1-18:0, 2-16:1) [endoplasmic reticulum membrane]
   Genes: CDS1 [C5DEG2_LACTC]

194. PI synthase (1-18:0, 2-16:1), ER membrane (No1) (r_2456No1)
   CDP-diacylglycerol (1-18:0, 2-16:1) [endoplasmic reticulum membrane] + myo-inositol [endoplasmic reticulum membrane] + 0.00061275 prot_C5DHM7 [cytoplasm] => H+ [endoplasmic reticulum membrane] + CMP [endoplasmic reticulum membrane] + 1-phosphatidyl-1D-myo-inositol (1-18:0, 2-16:1) [endoplasmic reticulum membrane]
   Genes: PIS1 [C5DHM7_LACTC]

195. CDP-diacylglycerol synthase (1-18:0, 2-16:1), ER membrane (reversible) (No1) (r_2434_REVNo1)
   diphosphate [endoplasmic reticulum membrane] + CDP-diacylglycerol (1-18:0, 2-16:1) [endoplasmic reticulum membrane] + 3.1141e-05 prot_C5DEG2 [cytoplasm] => H+ [endoplasmic reticulum membrane] + phosphatidate (1-18:0, 2-16:1) [endoplasmic reticulum membrane] + CTP [endoplasmic reticulum membrane]
   Genes: CDS1 [C5DEG2_LACTC]

196. CDP-diacylglycerol synthase (1-18:1, 2-16:1), ER membrane (No1) (r_2435No1)
   H+ [endoplasmic reticulum membrane] + phosphatidate (1-18:1, 2-16:1) [endoplasmic reticulum membrane] + CTP [endoplasmic reticulum membrane] + 3.1141e-05 prot_C5DEG2 [cytoplasm] => diphosphate [endoplasmic reticulum membrane] + CDP-diacylglycerol (1-18:1, 2-16:1) [endoplasmic reticulum membrane]
   Genes: CDS1 [C5DEG2_LACTC]

197. PI synthase (1-18:1, 2-16:1), ER membrane (No1) (r_2457No1)
   CDP-diacylglycerol (1-18:1, 2-16:1) [endoplasmic reticulum membrane] + myo-inositol [endoplasmic reticulum membrane] + 0.00061275 prot_C5DHM7 [cytoplasm] => H+ [endoplasmic reticulum membrane] + CMP [endoplasmic reticulum membrane] + 1-phosphatidyl-1D-myo-inositol (1-18:1, 2-16:1) [endoplasmic reticulum membrane]
   Genes: PIS1 [C5DHM7_LACTC]

198. CDP-diacylglycerol synthase (1-18:1, 2-16:1), ER membrane (reversible) (No1) (r_2435_REVNo1)
   diphosphate [endoplasmic reticulum membrane] + CDP-diacylglycerol (1-18:1, 2-16:1) [endoplasmic reticulum membrane] + 3.1141e-05 prot_C5DEG2 [cytoplasm] => H+ [endoplasmic reticulum membrane] + phosphatidate (1-18:1, 2-16:1) [endoplasmic reticulum membrane] + CTP [endoplasmic reticulum membrane]
   Genes: CDS1 [C5DEG2_LACTC]

199. CDP-diacylglycerol synthase (1-16:0, 2-18:1), ER membrane (No1) (r_2436No1)
   H+ [endoplasmic reticulum membrane] + phosphatidate (1-16:0, 2-18:1) [endoplasmic reticulum membrane] + CTP [endoplasmic reticulum membrane] + 3.1141e-05 prot_C5DEG2 [cytoplasm] => diphosphate [endoplasmic reticulum membrane] + CDP-diacylglycerol (1-16:0, 2-18:1) [endoplasmic reticulum membrane]
   Genes: CDS1 [C5DEG2_LACTC]

200. PI synthase (1-16:0, 2-18:1), ER membrane (No1) (r_2458No1)
   CDP-diacylglycerol (1-16:0, 2-18:1) [endoplasmic reticulum membrane] + myo-inositol [endoplasmic reticulum membrane] + 0.00061275 prot_C5DHM7 [cytoplasm] => H+ [endoplasmic reticulum membrane] + CMP [endoplasmic reticulum membrane] + 1-phosphatidyl-1D-myo-inositol (1-16:0, 2-18:1) [endoplasmic reticulum membrane]
   Genes: PIS1 [C5DHM7_LACTC]

201. CDP-diacylglycerol synthase (1-16:0, 2-18:1), ER membrane (reversible) (No1) (r_2436_REVNo1)
   diphosphate [endoplasmic reticulum membrane] + CDP-diacylglycerol (1-16:0, 2-18:1) [endoplasmic reticulum membrane] + 3.1141e-05 prot_C5DEG2 [cytoplasm] => H+ [endoplasmic reticulum membrane] + phosphatidate (1-16:0, 2-18:1) [endoplasmic reticulum membrane] + CTP [endoplasmic reticulum membrane]
   Genes: CDS1 [C5DEG2_LACTC]

202. CDP-diacylglycerol synthase (1-16:1, 2-18:1), ER membrane (No1) (r_2437No1)
   H+ [endoplasmic reticulum membrane] + phosphatidate (1-16:1, 2-18:1) [endoplasmic reticulum membrane] + CTP [endoplasmic reticulum membrane] + 3.1141e-05 prot_C5DEG2 [cytoplasm] => diphosphate [endoplasmic reticulum membrane] + CDP-diacylglycerol (1-16:1, 2-18:1) [endoplasmic reticulum membrane]
   Genes: CDS1 [C5DEG2_LACTC]

203. PI synthase (1-16:1, 2-18:1), ER membrane (No1) (r_2459No1)
   CDP-diacylglycerol (1-16:1, 2-18:1) [endoplasmic reticulum membrane] + myo-inositol [endoplasmic reticulum membrane] + 0.00061275 prot_C5DHM7 [cytoplasm] => H+ [endoplasmic reticulum membrane] + CMP [endoplasmic reticulum membrane] + 1-phosphatidyl-1D-myo-inositol (1-16:1, 2-18:1) [endoplasmic reticulum membrane]
   Genes: PIS1 [C5DHM7_LACTC]

204. CDP-diacylglycerol synthase (1-16:1, 2-18:1), ER membrane (reversible) (No1) (r_2437_REVNo1)
   diphosphate [endoplasmic reticulum membrane] + CDP-diacylglycerol (1-16:1, 2-18:1) [endoplasmic reticulum membrane] + 3.1141e-05 prot_C5DEG2 [cytoplasm] => H+ [endoplasmic reticulum membrane] + phosphatidate (1-16:1, 2-18:1) [endoplasmic reticulum membrane] + CTP [endoplasmic reticulum membrane]
   Genes: CDS1 [C5DEG2_LACTC]

205. CDP-diacylglycerol synthase (1-18:0, 2-18:1), ER membrane (No1) (r_2438No1)
   H+ [endoplasmic reticulum membrane] + phosphatidate (1-18:0, 2-18:1) [endoplasmic reticulum membrane] + CTP [endoplasmic reticulum membrane] + 3.1141e-05 prot_C5DEG2 [cytoplasm] => diphosphate [endoplasmic reticulum membrane] + CDP-diacylglycerol (1-18:0, 2-18:1) [endoplasmic reticulum membrane]
   Genes: CDS1 [C5DEG2_LACTC]

206. PI synthase (1-18:0, 2-18:1), ER membrane (No1) (r_2460No1)
   CDP-diacylglycerol (1-18:0, 2-18:1) [endoplasmic reticulum membrane] + myo-inositol [endoplasmic reticulum membrane] + 0.00061275 prot_C5DHM7 [cytoplasm] => H+ [endoplasmic reticulum membrane] + CMP [endoplasmic reticulum membrane] + 1-phosphatidyl-1D-myo-inositol (1-18:0, 2-18:1) [endoplasmic reticulum membrane]
   Genes: PIS1 [C5DHM7_LACTC]

207. CDP-diacylglycerol synthase (1-18:0, 2-18:1), ER membrane (reversible) (No1) (r_2438_REVNo1)
   diphosphate [endoplasmic reticulum membrane] + CDP-diacylglycerol (1-18:0, 2-18:1) [endoplasmic reticulum membrane] + 3.1141e-05 prot_C5DEG2 [cytoplasm] => H+ [endoplasmic reticulum membrane] + phosphatidate (1-18:0, 2-18:1) [endoplasmic reticulum membrane] + CTP [endoplasmic reticulum membrane]
   Genes: CDS1 [C5DEG2_LACTC]

208. CDP-diacylglycerol synthase (1-18:1, 2-18:1), ER membrane (No1) (r_2439No1)
   H+ [endoplasmic reticulum membrane] + phosphatidate (1-18:1, 2-18:1) [endoplasmic reticulum membrane] + CTP [endoplasmic reticulum membrane] + 3.1141e-05 prot_C5DEG2 [cytoplasm] => diphosphate [endoplasmic reticulum membrane] + CDP-diacylglycerol (1-18:1, 2-18:1) [endoplasmic reticulum membrane]
   Genes: CDS1 [C5DEG2_LACTC]

209. PI synthase (1-18:1, 2-18:1), ER membrane (No1) (r_2461No1)
   CDP-diacylglycerol (1-18:1, 2-18:1) [endoplasmic reticulum membrane] + myo-inositol [endoplasmic reticulum membrane] + 0.00061275 prot_C5DHM7 [cytoplasm] => H+ [endoplasmic reticulum membrane] + CMP [endoplasmic reticulum membrane] + 1-phosphatidyl-1D-myo-inositol (1-18:1, 2-18:1) [endoplasmic reticulum membrane]
   Genes: PIS1 [C5DHM7_LACTC]

210. CDP-diacylglycerol synthase (1-18:1, 2-18:1), ER membrane (reversible) (No1) (r_2439_REVNo1)
   diphosphate [endoplasmic reticulum membrane] + CDP-diacylglycerol (1-18:1, 2-18:1) [endoplasmic reticulum membrane] + 3.1141e-05 prot_C5DEG2 [cytoplasm] => H+ [endoplasmic reticulum membrane] + phosphatidate (1-18:1, 2-18:1) [endoplasmic reticulum membrane] + CTP [endoplasmic reticulum membrane]
   Genes: CDS1 [C5DEG2_LACTC]

211. CDP-diacylglycerol synthase (1-16:0, 2-16:1), mitochondrial membrane (No1) (r_2440No1)
   phosphatidate (1-16:0, 2-16:1) [mitochondrial membrane] + CTP [mitochondrial membrane] + H+ [mitochondrial membrane] + 3.1141e-05 prot_C5DEG2 [cytoplasm] => diphosphate [mitochondrial membrane] + CDP-diacylglycerol (1-16:0, 2-16:1) [mitochondrial membrane]
   Genes: CDS1 [C5DEG2_LACTC]

212. CDP-diacylglycerol synthase (1-16:0, 2-16:1), mitochondrial membrane (reversible) (No1) (r_2440_REVNo1)
   diphosphate [mitochondrial membrane] + CDP-diacylglycerol (1-16:0, 2-16:1) [mitochondrial membrane] + 3.1141e-05 prot_C5DEG2 [cytoplasm] => phosphatidate (1-16:0, 2-16:1) [mitochondrial membrane] + CTP [mitochondrial membrane] + H+ [mitochondrial membrane]
   Genes: CDS1 [C5DEG2_LACTC]

213. CDP-diacylglycerol synthase (1-16:1, 2-16:1), mitochondrial membrane (No1) (r_2441No1)
   CTP [mitochondrial membrane] + H+ [mitochondrial membrane] + phosphatidate (1-16:1, 2-16:1) [mitochondrial membrane] + 3.1141e-05 prot_C5DEG2 [cytoplasm] => diphosphate [mitochondrial membrane] + CDP-diacylglycerol (1-16:1, 2-16:1) [mitochondrial membrane]
   Genes: CDS1 [C5DEG2_LACTC]

214. CDP-diacylglycerol synthase (1-16:1, 2-16:1), mitochondrial membrane (reversible) (No1) (r_2441_REVNo1)
   diphosphate [mitochondrial membrane] + CDP-diacylglycerol (1-16:1, 2-16:1) [mitochondrial membrane] + 3.1141e-05 prot_C5DEG2 [cytoplasm] => CTP [mitochondrial membrane] + H+ [mitochondrial membrane] + phosphatidate (1-16:1, 2-16:1) [mitochondrial membrane]
   Genes: CDS1 [C5DEG2_LACTC]

215. CDP-diacylglycerol synthase (1-18:0, 2-16:1), mitochondrial membrane (No1) (r_2442No1)
   CTP [mitochondrial membrane] + H+ [mitochondrial membrane] + phosphatidate (1-18:0, 2-16:1) [mitochondrial membrane] + 3.1141e-05 prot_C5DEG2 [cytoplasm] => diphosphate [mitochondrial membrane] + CDP-diacylglycerol (1-18:0, 2-16:1) [mitochondrial membrane]
   Genes: CDS1 [C5DEG2_LACTC]

216. CDP-diacylglycerol synthase (1-18:0, 2-16:1), mitochondrial membrane (reversible) (No1) (r_2442_REVNo1)
   diphosphate [mitochondrial membrane] + CDP-diacylglycerol (1-18:0, 2-16:1) [mitochondrial membrane] + 3.1141e-05 prot_C5DEG2 [cytoplasm] => CTP [mitochondrial membrane] + H+ [mitochondrial membrane] + phosphatidate (1-18:0, 2-16:1) [mitochondrial membrane]
   Genes: CDS1 [C5DEG2_LACTC]

217. CDP-diacylglycerol synthase (1-18:1, 2-16:1), mitochondrial membrane (No1) (r_2443No1)
   CTP [mitochondrial membrane] + H+ [mitochondrial membrane] + phosphatidate (1-18:1, 2-16:1) [mitochondrial membrane] + 3.1141e-05 prot_C5DEG2 [cytoplasm] => diphosphate [mitochondrial membrane] + CDP-diacylglycerol (1-18:1, 2-16:1) [mitochondrial membrane]
   Genes: CDS1 [C5DEG2_LACTC]

218. CDP-diacylglycerol synthase (1-18:1, 2-16:1), mitochondrial membrane (reversible) (No1) (r_2443_REVNo1)
   diphosphate [mitochondrial membrane] + CDP-diacylglycerol (1-18:1, 2-16:1) [mitochondrial membrane] + 3.1141e-05 prot_C5DEG2 [cytoplasm] => CTP [mitochondrial membrane] + H+ [mitochondrial membrane] + phosphatidate (1-18:1, 2-16:1) [mitochondrial membrane]
   Genes: CDS1 [C5DEG2_LACTC]

219. CDP-diacylglycerol synthase (1-16:0, 2-18:1), mitochondrial membrane (No1) (r_2444No1)
   CTP [mitochondrial membrane] + H+ [mitochondrial membrane] + phosphatidate (1-16:0, 2-18:1) [mitochondrial membrane] + 3.1141e-05 prot_C5DEG2 [cytoplasm] => diphosphate [mitochondrial membrane] + CDP-diacylglycerol (1-16:0, 2-18:1) [mitochondrial membrane]
   Genes: CDS1 [C5DEG2_LACTC]

220. CDP-diacylglycerol synthase (1-16:0, 2-18:1), mitochondrial membrane (reversible) (No1) (r_2444_REVNo1)
   diphosphate [mitochondrial membrane] + CDP-diacylglycerol (1-16:0, 2-18:1) [mitochondrial membrane] + 3.1141e-05 prot_C5DEG2 [cytoplasm] => CTP [mitochondrial membrane] + H+ [mitochondrial membrane] + phosphatidate (1-16:0, 2-18:1) [mitochondrial membrane]
   Genes: CDS1 [C5DEG2_LACTC]

221. CDP-diacylglycerol synthase (1-16:1, 2-18:1), mitochondrial membrane (No1) (r_2445No1)
   CTP [mitochondrial membrane] + H+ [mitochondrial membrane] + phosphatidate (1-16:1, 2-18:1) [mitochondrial membrane] + 3.1141e-05 prot_C5DEG2 [cytoplasm] => diphosphate [mitochondrial membrane] + CDP-diacylglycerol (1-16:1, 2-18:1) [mitochondrial membrane]
   Genes: CDS1 [C5DEG2_LACTC]

222. CDP-diacylglycerol synthase (1-16:1, 2-18:1), mitochondrial membrane (reversible) (No1) (r_2445_REVNo1)
   diphosphate [mitochondrial membrane] + CDP-diacylglycerol (1-16:1, 2-18:1) [mitochondrial membrane] + 3.1141e-05 prot_C5DEG2 [cytoplasm] => CTP [mitochondrial membrane] + H+ [mitochondrial membrane] + phosphatidate (1-16:1, 2-18:1) [mitochondrial membrane]
   Genes: CDS1 [C5DEG2_LACTC]